A KEGG organism pathway
Organism: Dermatobacter hominis (Prokaryotes > Bacteria > Actinomycetota > Dermatobacter)
Projected from a reference pathway through KEGG orthologs, so not all of it need apply to this organism.

Reactions
* 2-Hydroxycyclohexane-1-carbonyl-CoA => 2-Oxocyclohexane-1-carbonyl-CoA. 2-Hydroxycyclohexane-1-carbonyl-CoA + NAD+ <=> 2-Oxocyclohexane-1-carbonyl-CoA + NADH + H+ (R05582, EC 1.1.1.-). Catalysed by 2-hydroxycyclohexanecarboxyl-CoA dehydrogenase: LH044_03730, LH044_03850.
* 2-Hydroxy-2,4-pentadienoate => 4-Hydroxy-2-oxopentanoate. 2-Hydroxy-2,4-pentadienoate + H2O <=> 4-Hydroxy-2-oxopentanoate (R02601, EC 4.2.1.80). Catalysed by 2-keto-4-pentenoate hydratase: LH044_03930.
* 4-Hydroxy-2-oxopentanoate => Acetaldehyde + Pyruvate. Acetaldehyde + Pyruvate <=> 4-Hydroxy-2-oxopentanoate (R00750, EC 4.1.3.39). Catalysed by 4-hydroxy 2-oxovalerate aldolase: dmpG (LH044_03945).
* Acetaldehyde <=> Acetyl-CoA. Acetaldehyde + CoA + NAD+ <=> Acetyl-CoA + NADH + H+ (R00228, EC 1.2.1.10). Catalysed by acetaldehyde dehydrogenase: LH044_03940.
* 3-Oxoadipyl-CoA => Succinyl-CoA + Acetyl-CoA. Succinyl-CoA + Acetyl-CoA <=> CoA + 3-Oxoadipyl-CoA (R00829, EC 2.3.1.16). Catalysed by acetyl-CoA acyltransferase: LH044_12915, LH044_17595, LH044_08445, LH044_05455, LH044_15900.
* 2-Carboxy-2,5-dihydro-5-oxofuran-2-acetate <=> 2-Oxo-2,3-dihydrofuran-5-acetate. 2-Carboxy-2,5-dihydro-5-oxofuran-2-acetate <=> 2-Oxo-2,3-dihydrofuran-5-acetate + CO2 (R03470, EC 4.1.1.44). Catalysed by 4-carboxymuconolactone decarboxylase: LH044_19755.
* 3-Oxopimeloyl-CoA => Glutaryl-CoA. 3-Oxopimeloyl-CoA + CoA <=> Glutaryl-CoA + Acetyl-CoA (R05586, EC 2.3.1.16). Catalysed by acetyl-CoA acyltransferase: LH044_12915, LH044_17595, LH044_08445, LH044_05455, LH044_15900.
* Glutaryl-CoA => Crotonoyl-CoA. Glutaryl-CoA + Electron-transferring flavoprotein <=> Crotonoyl-CoA + Reduced electron-transferring flavoprotein + CO2 (R02488, EC 1.3.8.6). Catalysed by glutaryl-CoA dehydrogenase: LH044_05325.
* Crotonoyl-CoA => (S)-3-Hydroxybutanoyl-CoA. (S)-3-Hydroxybutanoyl-CoA <=> Crotonoyl-CoA + H2O (R03026, EC 4.2.1.17). Catalysed by enoyl-CoA hydratase: LH044_04725, LH044_06350, LH044_09100.
* (S)-3-Hydroxybutanoyl-CoA => Acetoacetyl-CoA. (S)-3-Hydroxybutanoyl-CoA + NADP+ <=> Acetoacetyl-CoA + NADPH + H+ (R01976, EC 1.1.1.157). Catalysed by 3-hydroxybutyryl-CoA dehydrogenase: LH044_13665.
* Acetoacetyl-CoA => Acetyl-CoA. 2 Acetyl-CoA <=> CoA + Acetoacetyl-CoA (R00238, EC 2.3.1.16, 2.3.1.9). Catalysed by acetyl-CoA C-acetyltransferase: LH044_02045, LH044_03610, LH044_05455, LH044_09470, LH044_09880, LH044_11725, LH044_12605, LH044_15900, LH044_15965, LH044_16730, LH044_18195, LH044_18260, LH044_18670; acetyl-CoA acyltransferase: LH044_12915, LH044_17595, LH044_08445, LH044_05455, LH044_15900.

Compounds on the reference map, across all species
Pyruvate; Acetyl-CoA; Oxaloacetate; Acetaldehyde; Catechol; Succinyl-CoA; Phenol; 4-Hydroxybenzoate; Benzoate; 2,3-Dihydroxybenzoate; 3,4-Dihydroxybenzoate; Acetoacetyl-CoA; Benzoyl-CoA; Glutaryl-CoA; Hydroquinone; 3-Hydroxybenzoate; 2-Hydroxy-2,4-pentadienoate; 2,5-Dihydroxybenzoate; 2-Hydroxymuconate semialdehyde; 3-Oxoadipate; Crotonoyl-CoA; Pimeloyl-CoA; (S)-3-Hydroxybutanoyl-CoA; 3-Carboxy-cis,cis-muconate; 2-Carboxy-2,5-dihydro-5-oxofuran-2-acetate; Benzene; Resorcinol; 2-Maleylacetate; 3-Oxoadipyl-CoA; Glutaconyl-1-CoA; cis,cis-Muconate; 2-Hydroxymuconate; 4-Methoxybenzoate; Benzene-1,2,4-triol; 4-Hydroxybenzoyl-CoA; gamma-Oxalocrotonate; 2-Oxo-2,3-dihydrofuran-5-acetate; 4-Hydroxy-2-oxopentanoate; 2-Pyrone-4,6-dicarboxylate; 3-Hydroxy-cis,cis-muconate; 4-Oxocyclohexanecarboxylate; cis-1,2-Dihydrobenzene-1,2-diol; 4-Carboxy-4-hydroxy-2-oxoadipate; (1E,3E)-4-Hydroxybuta-1,3-diene-1,2,4-tricarboxylate; trans-4-Hydroxycyclohexanecarboxylate; (1E)-4-Oxobut-1-ene-1,2,4-tricarboxylate; 3-Carboxy-2-hydroxymuconate semialdehyde; 4-Carboxy-2-hydroxymuconate semialdehyde; 3-Carboxy-2,5-dihydro-5-oxofuran-2-acetate; 2-Hydroxy-2-hydropyrone-4,6-dicarboxylate; Parapyruvate; 4-Methylene-2-oxoglutarate; (1R,6S)-1,6-Dihydroxycyclohexa-2,4-diene-1-carboxylate; Cyclohexa-1,5-diene-1-carbonyl-CoA; 2-Aminobenzenesulfonate; 3-Sulfocatechol; 3-Hydroxypimeloyl-CoA; 3-Oxopimeloyl-CoA; 6-Carboxyhex-2-enoyl-CoA; 6-Hydroxycyclohex-1-ene-1-carbonyl-CoA; Cyclohexa-2,5-diene-1-carbonyl-CoA; Cyclohexa-1,4-diene-1-carbonyl-CoA; Cyclohex-1-ene-1-carbonyl-CoA; 2-Hydroxycyclohexane-1-carbonyl-CoA; 2-Oxocyclohexane-1-carbonyl-CoA; 6-Oxocyclohex-1-ene-1-carbonyl-CoA; Cyclohexane-1-carboxylate; Cyclohexane-1-carbonyl-CoA; 5-Carboxy-2-pentenoyl-CoA; (S)-5-Oxo-2,5-dihydrofuran-2-acetate; 3,4-Didehydroadipyl-CoA; 3,4-Didehydroadipyl-CoA semialdehyde; 2,3-Epoxy-2,3-dihydrobenzoyl-CoA; 2,6-Dihydroxybenzoate; cis-4-Hydroxycyclohexane-1-carboxylate; 4-Oxocyclohex-2-ene-1-carboxylate; 4-Oxocyclohex-2,5-dienecarboxylate

Name of this pathway: Benzoate degradation - Dermatobacter hominis
KEGG pathway dhi00362
Class: Metabolism > Xenobiotics biodegradation and metabolism

Related pathways
* Glycolysis / Gluconeogenesis; Citrate cycle (TCA cycle); Tyrosine metabolism; Phenylalanine metabolism; Chlorocyclohexane and chlorobenzene degradation; Aminobenzoate degradation; Folate biosynthesis
